Lipoprotein biosynthesis (N-acyl transfer) in Denitratisoma oestradiolicum

Class: Protein modification. Proteins placed by automatic annotation (unreviewed entries).

Member: apolipoprotein N-acyltransferase (EC 2.3.1.269). Genes: lnt (DENOEST_0313, A0A6S6XRY6)
  N-terminal S-1,2-diacyl-sn-glyceryl-L-cysteinyl-[lipoprotein] + a glycerophospholipid = N-acyl-S-1,2-diacyl-sn-glyceryl-L-cysteinyl-[lipoprotein] + a 2-acyl-sn-glycero-3-phospholipid + H(+) [RHEA:48228]
